Organism: Marchantia polymorpha
Source: MapMan bin assignment (PLAZA 5.0)

Genes assigned to this bin (1):
- Mapoly0001s0104

MapMan bin: Amino acid metabolism > biosynthesis > pyruvate family > pyruvate-derived amino acids > leucine > isopropylmalate isomerase heterodimer > small subunit
Identifier: 4.1.3.2.5.2.2
Parent bin: Amino acid metabolism > biosynthesis > pyruvate family > pyruvate-derived amino acids > leucine > isopropylmalate isomerase heterodimer
